Organism: Lactuca sativa
Source: MapMan bin assignment (PLAZA 5.0)

Genes assigned to this bin (2):
- Lsat_1_v5_gn_7_105200
- Lsat_1_v5_gn_7_18881

MapMan bin: Solute transport > carrier-mediated transport > choline transporter (CHER/CTL1)
Identifier: 24.2.25
Parent bin: Solute transport > carrier-mediated transport
